A KEGG organism pathway
Organism: Staphylococcus haemolyticus JCSC1435 (Prokaryotes > Bacteria > Bacilli > Staphylococcus)
The steps and any description are KEGG's general ones. This genome's genes are matched to them by orthology.

## Reactions
- D-Fructose 6-phosphate <=> D-Mannose 6-phosphate. D-Mannose 6-phosphate <=> D-Fructose 6-phosphate (R00772, EC 5.3.1.8). Catalysed by mannose-6-phosphate isomerase: unnamed protein product (SH0891).
- D-Fructose => D-Fructose 6-phosphate. ATP + D-Fructose <=> ADP + D-Fructose 6-phosphate (R00760, EC 2.7.1.4). Catalysed by fructokinase: unnamed protein product (SH0992).
- D-Fructose 6-phosphate => D-Fructose 1,6-bisphosphate. ATP + D-Fructose 6-phosphate <=> ADP + D-Fructose 1,6-bisphosphate (R00756, EC 2.7.1.11). Catalysed by 6-phosphofructokinase 1: pfk (SH1226).
- D-Fructose 1,6-bisphosphate => D-Fructose 6-phosphate. D-Fructose 1,6-bisphosphate + H2O <=> D-Fructose 6-phosphate + Orthophosphate (R00762, EC 3.1.3.11). Catalysed by fructose-1,6-bisphosphatase III: fbp (SH0559).
- D-Fructose 1,6-bisphosphate <=> D-Glyceraldehyde 3-phosphate. D-Fructose 1,6-bisphosphate <=> Glycerone phosphate + D-Glyceraldehyde 3-phosphate (R01068, EC 4.1.2.13). Catalysed by fructose-bisphosphate aldolase, class I: unnamed protein product (SH0450); fructose-bisphosphate aldolase, class II: fbaA (SH0910).
- D-Glyceraldehyde 3-phosphate <=> Glycerone phosphate (R01015, EC 5.3.1.1). Catalysed by triosephosphate isomerase (TIM): tpiA (SH2111).
- D-Fructose 1-phosphate <=> Glycerone phosphate + D-Glyceraldehyde (R02568, EC 4.1.2.13). Catalysed by fructose-bisphosphate aldolase, class I: unnamed protein product; fructose-bisphosphate aldolase, class II: fbaA.
- D-Fructose 1-phosphate => D-Fructose 1,6-bisphosphate. ATP + D-Fructose 1-phosphate <=> ADP + D-Fructose 1,6-bisphosphate (R13203, EC 2.7.1.56). Catalysed by 1-phosphofructokinase: fruB (SH2195).
- D-Fructose => D-Fructose 1-phosphate. Protein N(pi)-phospho-L-histidine + D-Fructose <=> Protein histidine + D-Fructose 1-phosphate (R03232, EC 2.7.1.202). Catalysed by fructose PTS system EIIBC or EIIC component: fruA (SH2194).
- D-Sorbitol <=> D-Fructose. D-Sorbitol + NAD+ <=> D-Fructose + NADH + H+ (R00875, EC 1.1.1.14). Catalysed by L-iditol 2-dehydrogenase: gutB (SH0215).
- D-Mannitol 1-phosphate <=> D-Fructose 6-phosphate. D-Mannitol 1-phosphate + NAD+ <=> D-Fructose 6-phosphate + NADH + H+ (R00758, EC 1.1.1.17). Catalysed by mannitol-1-phosphate 5-dehydrogenase: mtlD (SH0232).
- Mannitol => D-Mannitol 1-phosphate. Protein N(pi)-phospho-L-histidine + Mannitol <=> Protein histidine + D-Mannitol 1-phosphate (R02704, EC 2.7.1.197). Catalysed by mannitol PTS system EIIA component: mtlA (SH0233); mannitol PTS system EIICBA or EIICB component: mtlF (SH0235).

Name of this pathway: Fructose and mannose metabolism - Staphylococcus haemolyticus JCSC1435
KEGG pathway sha00051
Class: Metabolism > Carbohydrate metabolism
